Cell cycle organisation > DNA replication > maturation > flap structure-specific endonuclease (FEN1)
Zostera marina, MapMan bin assignment (PLAZA 5.0)

Identifier: 13.2.4.2
Parent bin: Cell cycle organisation > DNA replication > maturation

Genes assigned to this bin (1):
- Zosma01g37160
